Carbohydrate-active enzymes of one genome, by CAZy family (locus or protein name [GenBank protein]).
Glycoside Hydrolases (GH) in 14 proteins; GlycosylTransferases (GT) in 32 proteins; Polysaccharide Lyases (PL) in 2 proteins; Carbohydrate Esterases (CE) in 3 proteins; Carbohydrate-Binding Modules (CBM) in 4 proteins

GH3 (1): ACIO05_10850 (NagZ) [XME34575.1]
GH23 (3): ACIO05_01770 (MltC) [XME35031.1]; ACIO05_06565 [XME33801.1]; ACIO05_04335 (MltF) [XME35494.1]
GH31 (1): ACIO05_05610 [XME35723.1]
GH32 (1): ACIO05_06360 [XME33765.1]
GH77 (2): ACIO05_05205 (MalQ) [XME35649.1]; ACIO05_07875 (MalQ) [XME35886.1]
GH102 (1): ACIO05_05710 (MltA) [XME35859.1]
GH103 (1): ACIO05_06255 [XME33745.1]
GH105 (1): ACIO05_05360 [XME35677.1]
GH154 (1): ACIO05_05320 [XME35669.1]
GT2 (5): ACIO05_06250 [XME33744.1]; ACIO05_06245 [XME33743.1]; ACIO05_00325 [XME34762.1]; ACIO05_11350 (fragment) [XME34663.1]; ACIO05_03505 (fragment) [XME35344.1]
GT5 (1): ACIO05_07895 (GlgA) [XME34042.1]
GT9 (5): ACIO05_07290 [XME33936.1]; ACIO05_00320 [XME34761.1]; ACIO05_02820 [XME35218.1]; ACIO05_03070 (WaaF) [XME35266.1]; ACIO05_03075 (RfaC) [XME35267.1]
GT10 (1): ACIO05_11360 (fragment) [XME34665.1]
GT19 (1): ACIO05_10115 (LpxB) [XME34444.1]
GT25 (4): ACIO05_11345 [XME34662.1]; ACIO05_07285 [XME35877.1]; ACIO05_07280 [XME35876.1]; ACIO05_06235 [XME33741.1]
GT28 (1): ACIO05_05085 (MurG) [XME35626.1]
GT30 (1): ACIO05_02645 (WaaA) [XME35189.1]
GT32 (1): ACIO05_11210 [XME35919.1]
GT35 (2): ACIO05_05210 (GlgP) [XME35650.1]; ACIO05_07900 [XME34043.1]
GT42 (1): ACIO05_04255 [XME35480.1]
GT51 (3): ACIO05_04260 [XME35481.1]; ACIO05_05770 (MrcB) [XME35752.1]; ACIO05_06555 (MtgA) [XME33799.1]
GT80 (2): ACIO05_09370 (fragment) [XME34306.1]; ACIO05_09365 [XME34305.1]
GT119 (2): ACIO05_05080 (FtsW) [XME35625.1]; ACIO05_04910 (RodA) [XME35594.1]
GT121 (1): ACIO05_03510 [XME35345.1]
GT129 (1): ACIO05_06240 [XME33742.1]
PL8 (2): ACIO05_08995 [XME34237.1]; ACIO05_03010 [XME35254.1]
CE9 (2): ACIO05_05390 (NagA) [XME35683.1]; ACIO05_10220 (NagA) [XME34464.1]
CE11 (1): ACIO05_05115 (LpxC) [XME35632.1]
CBM48+GH13 (2): ACIO05_07880 (GlgB) [XME34039.1]; ACIO05_07885 (GlgX) [XME34040.1]
CBM50 (1): ACIO05_10610 [XME34528.1]
CBM50+CBM50 (1): ACIO05_06340 [XME33761.1]

The entry described above is Avibacterium paragallinarum npAP/Ohio/2023/3-C.